# Biotin metabolism - Corylus avellana (European hazelnut)
KEGG pathway cave00780
Organism: Corylus avellana (European hazelnut) (Eukaryotes > Plants > Eudicots > Birch family)
The steps and any description are KEGG's general ones. This genome's genes are matched to them by orthology.
Class: Metabolism > Metabolism of cofactors and vitamins

Biotin (vitamin H or vitamin B7) is the essential cofactor of biotin-dependent carboxylases, such as pyruvate carboxylase and acetyl-CoA carboxylase. Mammals cannot synthesize biotin, while in bacteria, fungi, and plants it is synthesized from pimelate thioester through different pathways. In E. coli and many organisms, pimelate thioester is derived from malonyl-ACP. The pathway starts with the methylation to malonyl-ACP methyl ester, followed by the fatty acid chain elongation cycle to form pimeloyl-ACP methyl ester, which is then demethylated to form pimeloyl-ACP. Pimeloyl-ACP is converted to biotin through the final four steps in the biotin bicyclic ring assembly, which are conserved among biotin-producing organisms. In B. subtilis, biotin is derived from pimeloyl-ACP formed by oxidative cleavage of long-chain acyl-ACPs. Some bacteria synthesize biotin from pimeloyl-CoA derived from pimelate. Biotin is covalently attached to biotin-dependent carboxylase by biotin protein ligase, also known as holocarboxylase synthase in mammals, to form an active holocarboxylase. After degradation of the biotinylated carboxylase into biocytin, it is further degraded by biotinidase to release free biotin, which is recycled in holocarboxylase synthesis. Biotin is catabolized by beta-oxidation of the valeric acid side chain or oxidation of sulfur in the heterocyclic ring.

## Biotin biosynthesis, pimeloyl-ACP/CoA => biotin (module M00123, complete in this genome)
1) Pimeloyl-[acyl-carrier protein] => 8-Amino-7-oxononanoate. Pimeloyl-[acyl-carrier protein] + L-Alanine <=> 8-Amino-7-oxononanoate + Acyl-carrier protein + CO2 (R10124, EC 2.3.1.47). Catalysed by 8-amino-7-oxononanoate synthase: 132180307, BIOF (132182774).
2) New starting compound: Pimeloyl-CoA => 8-Amino-7-oxononanoate. Pimeloyl-CoA + L-Alanine <=> 8-Amino-7-oxononanoate + CoA + CO2 (R03210, EC 2.3.1.47). Catalysed by 8-amino-7-oxononanoate synthase: 132180307, BIOF.
3) 8-Amino-7-oxononanoate => 7,8-Diaminononanoate. S-Adenosyl-L-methionine + 8-Amino-7-oxononanoate <=> S-Adenosyl-4-methylthio-2-oxobutanoate + 7,8-Diaminononanoate (R03231, EC 2.6.1.62). Catalysed by bifunctional dethiobiotin synthetase / spermidine---8-amino-7-oxononanoate transaminase: BIO1 (132190968).
4) 7,8-Diaminononanoate => Dethiobiotin. ATP + 7,8-Diaminononanoate + CO2 <=> ADP + Orthophosphate + Dethiobiotin (R03182, EC 6.3.3.3). Catalysed by bifunctional dethiobiotin synthetase / spermidine---8-amino-7-oxononanoate transaminase: BIO1.
5) Dethiobiotin => Biotin. Dethiobiotin + Sulfur donor + 2 S-Adenosyl-L-methionine + 2 e- + 2 H+ <=> Biotin + 2 L-Methionine + 2 5'-Deoxyadenosine (R01078, EC 2.8.1.6). Catalysed by biotin synthase: BIO2 (132161706).

## Pimeloyl-ACP biosynthesis, BioC-BioH pathway, malonyl-ACP => pimeloyl-ACP (module M00572, partly present)
1) Malonyl-[acyl-carrier protein] => Malonyl-[acp] methyl ester. Reaction R09543. No gene is listed for this step.
2) Malonyl-[acp] methyl ester => 3-Ketoglutaryl-[acp] methyl ester. Malonyl-[acp] methyl ester + Malonyl-[acyl-carrier protein] <=> 3-Ketoglutaryl-[acp] methyl ester + CO2 + Acyl-carrier protein (R10115, EC 2.3.1.179). Catalysed by 3-oxoacyl-[acyl-carrier-protein] synthase II: FAB1 (132165435), 132181132, KASI (132171852), 132174809.
3) 3-Ketoglutaryl-[acp] methyl ester => 3-Hydroxyglutaryl-[acp] methyl ester. 3-Ketoglutaryl-[acp] methyl ester + NADPH + H+ <=> 3-Hydroxyglutaryl-[acp] methyl ester + NADP+ (R10116, EC 1.1.1.100). Catalysed by 3-oxoacyl-[acyl-carrier protein] reductase: 132177824, 132178241, 132192157, 132192158, 132173989.
4) 3-Hydroxyglutaryl-[acp] methyl ester => Enoylglutaryl-[acp] methyl ester. 3-Hydroxyglutaryl-[acp] methyl ester <=> Enoylglutaryl-[acp] methyl ester + H2O (R10117, EC 4.2.1.59). Catalysed by 3-hydroxyacyl-[acyl-carrier-protein] dehydratase: 132166182, 132178944.
5) Enoylglutaryl-[acp] methyl ester => Glutaryl-[acp] methyl ester. Enoylglutaryl-[acp] methyl ester + NADPH + H+ <=> Glutaryl-[acp] methyl ester + NADP+ (R10118, EC 1.3.1.10). Catalysed by enoyl-[acyl-carrier protein] reductase I: 132163512, 132192133.
6) Glutaryl-[acp] methyl ester => 3-Ketopimeloyl-[acp] methyl ester. Glutaryl-[acp] methyl ester + Malonyl-[acyl-carrier protein] <=> 3-Ketopimeloyl-[acp] methyl ester + CO2 + Acyl-carrier protein (R10119, EC 2.3.1.179). Catalysed by 3-oxoacyl-[acyl-carrier-protein] synthase II: FAB1, 132181132, KASI, 132174809.
7) 3-Ketopimeloyl-[acp] methyl ester => 3-Hydroxypimeloyl-[acp] methyl ester. 3-Ketopimeloyl-[acp] methyl ester + NADPH + H+ <=> 3-Hydroxypimeloyl-[acp] methyl ester + NADP+ (R10120, EC 1.1.1.100). Catalysed by 3-oxoacyl-[acyl-carrier protein] reductase: 132177824, 132178241, 132192157, 132192158, 132173989.
8) 3-Hydroxypimeloyl-[acp] methyl ester => Enoylpimeloyl-[acp] methyl ester. 3-Hydroxypimeloyl-[acp] methyl ester <=> Enoylpimeloyl-[acp] methyl ester + H2O (R10121, EC 4.2.1.59). Catalysed by 3-hydroxyacyl-[acyl-carrier-protein] dehydratase: 132166182, 132178944.
9) Enoylpimeloyl-[acp] methyl ester => Pimeloyl-[acyl-carrier protein] methyl ester. Enoylpimeloyl-[acp] methyl ester + NADPH + H+ <=> Pimeloyl-[acyl-carrier protein] methyl ester + NADP+ (R10122, EC 1.3.1.10). Catalysed by enoyl-[acyl-carrier protein] reductase I: 132163512, 132192133.
10) Pimeloyl-[acyl-carrier protein] methyl ester => Pimeloyl-[acyl-carrier protein]. Reaction R09725. No gene is listed for this step.

## Further reactions
  8-Amino-7-(carboxyamino)nonanoate => Dethiobiotin. 8-Amino-7-(carboxyamino)nonanoate + ATP <=> Dethiobiotin + ADP + Orthophosphate (R12934, EC 6.3.3.3). Catalysed by bifunctional dethiobiotin synthetase / spermidine---8-amino-7-oxononanoate transaminase: BIO1.
  8-Amino-7-oxononanoate => 7,8-Diaminononanoate. Spermidine + 8-Amino-7-oxononanoate <=> N-(3-Aminopropyl)-4-aminobutanal + 7,8-Diaminononanoate (R13517, EC 2.6.1.127). Catalysed by bifunctional dethiobiotin synthetase / spermidine---8-amino-7-oxononanoate transaminase: BIO1.
  Biotin => Biotinyl-5'-AMP. ATP + Biotin <=> Diphosphate + Biotinyl-5'-AMP (R01074, EC 6.3.4.10, 6.3.4.11, 6.3.4.15, 6.3.4.9). Catalysed by biotin---protein ligase: 132184356.
  Biotinyl-5'-AMP => Holo-[carboxylase]. Biotinyl-5'-AMP + Apo-[carboxylase] <=> AMP + Holo-[carboxylase] (R05145, EC 6.3.4.10, 6.3.4.11, 6.3.4.15, 6.3.4.9). Catalysed by biotin---protein ligase: 132184356.

## Modules complete in this genome
  Biotin biosynthesis, pimeloyl-ACP/CoA => biotin (M00123)
